Organism: Natronolimnobius baerhuensis. Proteins placed by automatic annotation (unreviewed entries).

Sub-pathway: (S)-malate from fumarate
Step 1 of 1: fumarate hydratase (EC 4.2.1.2). Genes: aspA (B2G88_06000, A0A202EDM6)
  (S)-malate = fumarate + H2O [RHEA:12460]

Sub-pathway: isocitrate from oxaloacetate
Step 1 of 2: citrate synthase (unknown stereospecificity) (EC 2.3.3.16); citrate (Si)-synthase (EC 2.3.3.1). Genes: B2G88_16365 (A0A202E6S8)
  oxaloacetate + acetyl-CoA + H2O = citrate + CoA + H(+) [RHEA:16845]

Sub-pathway: succinate from succinyl-CoA (ligase route)
Step 1 of 1: succinate--CoA ligase (ADP-forming) (EC 6.2.1.5); succinate--CoA ligase (GDP-forming) (EC 6.2.1.4). Genes: sucD (B2G88_07600, A0A202E7N9), sucC (B2G88_07605, A0A202E7S9)
  succinate + ATP + CoA = succinyl-CoA + ADP + phosphate [RHEA:17661]
  GTP + succinate + CoA = succinyl-CoA + GDP + phosphate [RHEA:22120]

Pathway: tricarboxylic acid cycle (carbohydrate metabolism) in Natronolimnobius baerhuensis.
